Organism: Populus trichocarpa
Source: MapMan bin assignment (PLAZA 5.0)

Genes assigned to this bin (1):
- LOC7468075 (uncharacterized LOC7468075)

MapMan bin: Cell cycle organisation > organelle division > plastid division > peptidoglycan system > UDP-N-acetylmuramic acid pentapeptide formation > D-alanine:D-alanine ligase (DDL)
Identifier: 13.6.1.8.2.5
Parent bin: Cell cycle organisation > organelle division > plastid division > peptidoglycan system > UDP-N-acetylmuramic acid pentapeptide formation
